Clusters of the STRING functional association network
Organism: Campylobacter hepaticus

Reproduction, and Peptidyl-prolyl cis-trans isomerase, PpiC-type: OCC26919.1, rsmH, OCC26921.1, ftsA, ftsZ
Mixed, incl. Type 1 protein exporter, and Enoyl-(Acyl carrier protein) reductase: OCC26283.1, OCC26284.1, OCC26287.1, murJ, cysS, OCC26290.1, OCC26294.1
Mixed, incl. Inosine triphosphate pyrophosphatase-like, and Penicillin binding: OCC26759.1, OCC26760.1, OCC26762.1, OCC26763.1, OCC26765.1
Mixed, incl. Pyridine nucleotide metabolic process, and Lipopolysaccharide transport: pnk, OCC26891.1, OCC26892.1, OCC26893.1, OCC26894.1, rlpA, OCC26897.1, OCC26898.1, engB, OCC26900.1, nadE, A2J15_04010, rsfS, nadD, OCC26641.1
Mixed, incl. Septation, and SPOR domain: OCC26892.1, OCC26893.1, OCC26894.1, rlpA, engB
Pyridine nucleotide metabolic process: pnk, nadE, A2J15_04010, rsfS, nadD, OCC26641.1
Mixed, incl. mRNA 5-UTR binding, and Protein catabolic process: aat, OCC26039.1, clpS, OCC26041.1, smpB, csrA, truB, OCC26047.1, OCC26048.1, sstT, fliW
Mixed, incl. Sodium:dicarboxylate symporter, and tRNA pseudouridine synthesis: smpB, truB, OCC26047.1, OCC26048.1, sstT
Mixed, incl. Thioesterase domain, and Dihydrouridine synthase (Dus): OCC26183.1, OCC26184.1, dksA, rlmH, OCC26605.1, OCC26606.1, OCC26607.1
Oxidative phosphorylation, and Quorum sensing: petA, OCC27077.1, OCC27078.1, OCC26470.1, OCC26292.1, OCC26148.1, OCC26149.1, cydB, A2J15_04220, nuoN, OCC25924.1, OCC25925.1, nuoK, OCC25927.1, nuoI, nuoH, OCC25930.1, OCC25931.1, OCC25932.1, nuoD, OCC25934.1, nuoB, OCC25936.1, OCC25937.1, OCC25938.1, OCC25939.1, OCC25940.1, OCC25941.1, OCC25942.1, OCC25753.1, OCC25754.1, OCC25755.1, OCC26694.1, OCC26696.1, OCC26697.1, oppB
Oxidoreductase activity, acting on NAD(P)H, quinone or similar compound as acceptor, and Quorum sensing: petA, OCC27077.1, OCC27078.1, OCC26470.1, OCC26292.1, A2J15_04220, nuoN, OCC25924.1, OCC25925.1, nuoK, OCC25927.1, nuoI, nuoH, OCC25930.1, OCC25931.1, OCC25932.1, nuoD, OCC25934.1, nuoB, OCC25936.1, OCC25937.1, OCC25938.1, OCC25939.1, OCC25940.1, OCC25941.1, OCC26694.1, oppB
Oxidoreductase activity, acting on NAD(P)H, quinone or similar compound as acceptor, and Respirasome: petA, OCC27077.1, OCC27078.1, OCC26470.1, OCC26292.1, A2J15_04220, nuoN, OCC25924.1, OCC25925.1, nuoK, OCC25927.1, nuoI, nuoH, OCC25930.1, OCC25931.1, OCC25932.1, nuoD, OCC25934.1, nuoB, OCC25936.1, OCC26694.1
Oxidoreductase activity, acting on NAD(P)H, quinone or similar compound as acceptor: nuoN, OCC25924.1, OCC25925.1, nuoK, OCC25927.1, nuoI, nuoH, OCC25930.1, nuoD, OCC25934.1, nuoB, OCC25936.1
Oxidoreductase activity, acting on NAD(P)H, quinone or similar compound as acceptor: nuoN, OCC25924.1, nuoH, OCC25930.1, nuoD, OCC25934.1, nuoB
Large ribosomal subunit, and Structural constituent of ribosome: OCC25898.1, rplW, rplB, rplV, rplP, rpmC, rplN, rplX, rplE, rplF, rplR, rplO
Peptidase M16, C-terminal, and Respiratory chain: petA, OCC27077.1, OCC27078.1, OCC26292.1, OCC26694.1
Large ribosomal subunit, and tRNA-binding: OCC25898.1, rplB, rplP, rplN, rplE
Quorum sensing: OCC25937.1, OCC25938.1, OCC25939.1, OCC25940.1, OCC25941.1
Gas transport, and Aerobic electron transport chain: OCC26148.1, OCC26149.1, cydB, OCC25942.1, OCC26696.1, OCC26697.1
Mixed, incl. Phosphorelay signal transduction system, and Pyridoxine biosynthesis: OCC27016.1, OCC27017.1, pdxA, pdxJ, A2J15_00405, OCC27035.1, OCC27038.1, OCC27039.1, OCC27040.1, OCC27041.1, OCC27042.1, OCC27043.1, OCC27044.1, OCC27045.1, OCC27046.1, serC, OCC26471.1, OCC26280.1, OCC26281.1, OCC26348.1, OCC26349.1, OCC26350.1, OCC26351.1, OCC26352.1, OCC26358.1
Mixed, incl. Phosphorelay signal transduction system, and Cation/H+ exchanger: OCC27016.1, OCC27017.1, A2J15_00405, OCC27035.1, OCC27038.1, OCC27039.1, OCC27040.1, OCC27041.1, OCC27042.1, OCC27043.1, OCC27044.1, OCC27045.1, OCC27046.1, OCC26471.1, OCC26280.1, OCC26281.1
Signal transduction histidine kinase, dimerisation/phosphoacceptor domain, and Two-component regulatory system: OCC27016.1, OCC27017.1, OCC27042.1, OCC27043.1, OCC27044.1, OCC27045.1, OCC27046.1, OCC26471.1, OCC26280.1, OCC26281.1
Signal transduction histidine kinase, dimerisation/phosphoacceptor domain, and Two-component regulatory system: OCC27042.1, OCC27043.1, OCC27044.1, OCC27045.1, OCC27046.1
Mixed, incl. Cation/H+ exchanger, and HSP40/DnaJ peptide-binding: A2J15_00405, OCC27035.1, OCC27038.1, OCC27039.1, OCC27040.1, OCC27041.1
Mixed, incl. HIT domain, and ABC-transporter extension domain: OCC26348.1, OCC26349.1, OCC26350.1, OCC26352.1, OCC26358.1
Na+/H+ antiporter 1, and Peptidase M24: map, murI, OCC26006.1, nhaA, nhaA-2
Mixed, incl. Ubiquinone and other terpenoid-quinone biosynthesis, and Queuosine metabolic process: mqnA, queA, OCC26260.1, OCC26203.1, OCC26205.1, OCC26206.1, OCC26207.1, rlmB, rsmI, OCC26211.1, OCC26212.1, OCC26213.1, OCC26214.1, queE, OCC26217.1, OCC26218.1, ubiA, miaA, queC, queF, tgt, OCC26804.1, OCC26805.1, OCC26806.1, OCC26808.1, mqnE, OCC26727.1, mqnC, mqnD
Mixed, incl. Queuosine metabolic process, and Alpha/beta knot methyltransferases: queA, OCC26203.1, OCC26205.1, OCC26206.1, OCC26207.1, rlmB, rsmI, OCC26211.1, OCC26212.1, OCC26213.1, OCC26214.1, queE, OCC26217.1, OCC26218.1, miaA, queC, queF, tgt
Mixed, incl. Alpha/beta knot methyltransferases, and Restriction endonuclease type II-like: OCC26203.1, OCC26205.1, OCC26206.1, OCC26207.1, rlmB, rsmI, OCC26211.1, OCC26212.1, OCC26213.1, OCC26217.1, OCC26218.1, miaA
Mixed, incl. tRNA/rRNA methyltransferase, SpoU type, and Restriction endonuclease type II-like: OCC26203.1, OCC26205.1, OCC26206.1, OCC26207.1, rlmB, rsmI
Mixed, incl. Alpha/beta knot methyltransferases, and Cytochrome c-like domain superfamily: OCC26211.1, OCC26212.1, OCC26213.1, OCC26217.1, OCC26218.1
Queuosine metabolic process: queA, OCC26214.1, queE, queC, queF, tgt
Ubiquinone and other terpenoid-quinone biosynthesis: mqnA, OCC26260.1, ubiA, mqnE, OCC26727.1, mqnC, mqnD
Mostly uncharacterized, incl. Lipopolysaccharide metabolic process, and tRNA threonylcarbamoyladenosine modification: OCC26963.1, OCC26964.1, OCC26967.1, tsaD, OCC26969.1, OCC26970.1, OCC26973.1, OCC26974.1, OCC26975.1, OCC26991.1, lptD, OCC27023.1, OCC27057.1, OCC27103.1, tsaE, lptB, OCC26938.1, OCC26402.1, OCC26413.1, OCC26533.1, OCC26486.1, OCC26487.1, OCC26503.1, OCC26521.1, OCC26522.1, rrf, OCC26253.1, OCC26254.1, OCC26306.1, OCC26190.1, OCC26109.1, OCC26011.1, OCC25991.1, OCC26012.1, OCC26002.1, OCC25804.1, OCC25744.1, OCC25746.1, mtaB, OCC25748.1, OCC25771.1, OCC25774.1, OCC25780.1, OCC26810.1, OCC26743.1, OCC26692.1, recG, OCC26714.1, OCC26715.1, OCC26716.1, OCC26718.1, OCC26643.1, OCC26666.1
Mostly uncharacterized, incl. 6-hydroxymethylpterin diphosphokinase MptE-like, and Biological process involved in interaction with host: OCC26973.1, OCC26974.1, OCC26975.1, OCC26991.1, lptD, OCC27023.1, OCC27057.1, OCC27103.1, lptB, OCC26938.1, OCC26402.1, OCC26533.1, OCC26486.1, OCC26487.1, OCC26503.1, OCC26521.1, OCC26522.1, rrf, OCC26254.1, OCC26306.1, OCC26109.1, OCC26011.1, OCC25991.1, OCC26012.1, OCC26002.1, OCC25804.1, OCC25744.1, OCC25746.1, mtaB, OCC25748.1, OCC25771.1, OCC25780.1, OCC26810.1, OCC26743.1, OCC26692.1, recG, OCC26714.1, OCC26715.1, OCC26716.1, OCC26718.1, OCC26643.1, OCC26666.1
Mostly uncharacterized, incl. 6-hydroxymethylpterin diphosphokinase MptE-like, and Biological process involved in interaction with host: OCC26973.1, OCC26974.1, OCC26975.1, OCC26991.1, lptD, OCC27023.1, OCC27057.1, OCC27103.1, lptB, OCC26938.1, OCC26402.1, OCC26533.1, OCC26486.1, OCC26487.1, OCC26521.1, OCC26522.1, rrf, OCC26254.1, OCC26306.1, OCC26109.1, OCC26011.1, OCC25991.1, OCC26012.1, OCC26002.1, OCC25804.1, OCC25744.1, OCC25746.1, mtaB, OCC25748.1, OCC25771.1, OCC25780.1, OCC26810.1, OCC26743.1, OCC26692.1, recG, OCC26643.1
Mostly uncharacterized, incl. 6-hydroxymethylpterin diphosphokinase MptE-like, and Biological process involved in interaction with host: OCC26973.1, OCC26974.1, OCC26975.1, OCC26991.1, lptD, OCC27023.1, OCC27057.1, lptB, OCC26938.1, OCC26402.1, OCC26533.1, OCC26521.1, OCC26522.1, rrf, OCC26254.1, OCC26306.1, OCC26109.1, OCC26011.1, OCC25991.1, OCC26012.1, OCC26002.1, OCC25804.1, OCC25744.1, OCC25746.1, mtaB, OCC25748.1, OCC25771.1, OCC25780.1, OCC26810.1, OCC26743.1, OCC26643.1
Mixed, incl. 6-hydroxymethylpterin diphosphokinase MptE-like, and Lipopolysaccharide transport: OCC26973.1, OCC26974.1, OCC26975.1, OCC26991.1, lptD, OCC27023.1, OCC27057.1, lptB, OCC26938.1, OCC26533.1, OCC26521.1, OCC26522.1, rrf, OCC26254.1, OCC26306.1, OCC26109.1, OCC26011.1, OCC25991.1, OCC26012.1, OCC26002.1, OCC25804.1, OCC25771.1, OCC25780.1, OCC26810.1, OCC26743.1, OCC26643.1
Mixed, incl. 6-hydroxymethylpterin diphosphokinase MptE-like, and Dynamin family: OCC26973.1, OCC26974.1, OCC26975.1, OCC26521.1, OCC26522.1, rrf, OCC26011.1, OCC25991.1, OCC26012.1, OCC26002.1, OCC25804.1, OCC26810.1, OCC26743.1
Mixed, incl. TPR repeat, and Uridylyltransferase activity: OCC25991.1, OCC26012.1, OCC26002.1, OCC25804.1, OCC26810.1, OCC26743.1
